Organism: Paenibacillus amylolyticus. Proteins placed by automatic annotation (unreviewed entries).

Sub-pathway: L-seryl-tRNA(Sec) from L-serine and tRNA(Sec)
Step 1 of 1: serine--tRNA ligase (EC 6.1.1.11). Genes: serS (EC604_27265, A0A5M9X0U3)
  tRNA(Sec) + L-serine + ATP = L-seryl-tRNA(Sec) + AMP + diphosphate + H(+) [RHEA:42580]
  tRNA(Ser) + L-serine + ATP = L-seryl-tRNA(Ser) + AMP + diphosphate + H(+) [RHEA:12292]

Pathway: selenocysteinyl-tRNA(Sec) biosynthesis (aminoacyl-trna biosynthesis) in Paenibacillus amylolyticus.
